Fatty acid degradation - Companilactobacillus pabuli
KEGG pathway cpab00071
Organism: Companilactobacillus pabuli (Prokaryotes > Bacteria > Bacilli > Companilactobacillus)
Derived from the reference map by orthology, which does not show that the pathway is active here.
Class: Metabolism > Lipid metabolism

Reactions:
  Hexanoyl-CoA => trans-Hex-2-enoyl-CoA. Hexanoyl-CoA + FAD <=> trans-Hex-2-enoyl-CoA + FADH2 (R04751, EC 1.3.8.1). Catalysed by butyryl-CoA dehydrogenase: G6534_08915.
  3-Oxohexanoyl-CoA <=> Butanoyl-CoA + Acetyl-CoA. Acetyl-CoA + Butanoyl-CoA <=> CoA + 3-Oxohexanoyl-CoA (R01177, EC 2.3.1.9). Catalysed by acetyl-CoA C-acetyltransferase: G6534_01685.
  Butanoyl-CoA => Crotonoyl-CoA. Butanoyl-CoA + FAD <=> FADH2 + Crotonoyl-CoA (R01175, EC 1.3.8.1). Catalysed by butyryl-CoA dehydrogenase: G6534_08915.
  Acetoacetyl-CoA <=> Acetyl-CoA. 2 Acetyl-CoA <=> CoA + Acetoacetyl-CoA (R00238, EC 2.3.1.9). Catalysed by acetyl-CoA C-acetyltransferase: G6534_01685.
  Primary alcohol <=> Aldehyde. Primary alcohol + NAD+ <=> Aldehyde + NADH + H+ (R00623, EC 1.1.1.1). Catalysed by acetaldehyde dehydrogenase / alcohol dehydrogenase: adhE (G6534_02880).
